Proline biosynthesis I

Organism: Phoenix dactylifera
Source: Plant Reactome R-PDA-1119631; GO: L-proline biosynthetic process (GO:0055129)

Inferred computationally, by protein orthology, from the curated rice pathway; names of forms and residue numbers follow that pathway's proteins.

Part of: Amino acid biosynthesis

Steps, following the curated links (steps without a link are placed after those that make their inputs):

1. glutamate 5-kinase
L-Glu + ATP → L-glutamate-5-phosphate + ADP
Location: cytosol
Enzyme or catalyst: Homologues of Glutamate 5-kinase/Glutamate-5-semialdehyde dehydrogenase (LOC_OS05G38150), glutamate 5-kinase activity (EC 2.7.2.11)
Where:
  L-Glu = L-glutamate(1-)
  L-glutamate-5-phosphate = L-gamma-glutamyl phosphate
  Homologues of Glutamate 5-kinase/Glutamate-5-semialdehyde dehydrogenase (LOC_OS05G38150) = any of PDK_30s1047451g001, PDK_30s1013241g005
Follows, from another pathway: Glutaminase (in Citrulline biosynthesis)
Leads to: step 2

2. glutamate-5-semialdehyde dehydrogenase
L-glutamate-5-phosphate + NADPH + H+ → L-Glu5S + Pi + NADP+
Location: cytosol
Enzyme or catalyst: Homologues of Glutamate 5-kinase/Glutamate-5-semialdehyde dehydrogenase (LOC_OS05G38150), glutamate-5-semialdehyde dehydrogenase (NADP+) activity (EC 1.2.1.41)
Where:
  L-Glu5S = L-glutamic 5-semialdehyde zwitterion
Leads on, in another pathway, to: ornithine aminotransferase (in Proline biosynthesis V (from arginine)); ornithine aminotransferase (L-glutamate-5-semialdehyde to L-ornithine) (in Citrulline biosynthesis)

3. pyrroline-5-carboxylate reductase
1PYR-5COOH + NAD(P)H + H+ → L-Pro + NAD(P)+
Location: cytosol
Enzyme or catalyst: PDK_30s927861g001, pyrroline-5-carboxylate reductase activity (EC 1.5.1.2)
Where:
  1PYR-5COOH = (S)-1-pyrroline-5-carboxylate
  NAD(P)H = any of NADH, NADPH
  L-Pro = L-proline zwitterion
  NAD(P)+ = any of NAD+, NADP+

Members (3): PDK_30s1013241g005, PDK_30s1047451g001, PDK_30s927861g001